Protein translocation > endoplasmic reticulum > GET post-translational insertion system
Chenopodium quinoa, MapMan bin assignment (MapMan store resource 546)

Identifier: 23.3.2
Parent bin: Protein translocation > endoplasmic reticulum
Child terms with annotated genes: Protein translocation > endoplasmic reticulum > GET post-translational insertion system > receptor component GET2 (2); Protein translocation > endoplasmic reticulum > GET post-translational insertion system > component GET3 (2); Protein translocation > endoplasmic reticulum > GET post-translational insertion system > receptor component GET1 (2); Protein translocation > endoplasmic reticulum > GET post-translational insertion system > GET4-GET5 scaffold subcomplex (4)

Protein translocation > endoplasmic reticulum > GET post-translational insertion system > receptor component GET2 (2):
- aur62032393-ra
- aur62024822-ra

Protein translocation > endoplasmic reticulum > GET post-translational insertion system > component GET3 (2):
aur62004282-ra aur62033375-ra

Protein translocation > endoplasmic reticulum > GET post-translational insertion system > receptor component GET1 (2):
aur62021120-ra, aur62031422-ra

Protein translocation > endoplasmic reticulum > GET post-translational insertion system > GET4-GET5 scaffold subcomplex (4):
- aur62014341-ra
- aur62019083-ra
- aur62020788-ra
- aur62043639-ra
